Organism: Pongo abelii. Proteins placed by automatic annotation (unreviewed entries).

Other members. Genes: NAE1 (H2NR46), UBA3 (A0A0A0MXR2)

Pathway: protein neddylation (protein modification) in Pongo abelii.
